Cationic antimicrobial peptide (CAMP) resistance - Elioraea tepida
KEGG pathway elio01503
Organism: Elioraea tepida (Prokaryotes > Bacteria > Alphaproteobacteria > Elioraea)
Projected from a reference pathway through KEGG orthologs, so not all of it need apply to this organism.
Class: Human Diseases > Drug resistance: antimicrobial

[Interactions and regulation (reference wiring, genes placed by orthology)]
KO353_01070 [acrA]/KO353_01090 [acrA] binds KO353_01075 [acrB]/KO353_01095 [acrB].
The complex of KO353_01070 [acrA]/KO353_01090 [acrA] + KO353_01075 [acrB]/KO353_01095 [acrB] binds KO353_01190 [tolC]/KO353_10065 [tolC].
lpxA activates KDO2-lipid A.

[Genes]
KO353_13070: META domain-containing protein [K06079]
KO353_10165: N-acetylmuramoyl-L-alanine amidase [K01448; EC 3.5.1.28]
KO353_13850: DegQ family serine endoprotease [K04771; EC 3.4.21.107]
KO353_01070: efflux RND transporter periplasmic adaptor subunit [K03585]
KO353_01090: efflux RND transporter periplasmic adaptor subunit [K03585]
KO353_01075: efflux RND transporter permease subunit [K18138]
KO353_01095: efflux RND transporter permease subunit [K18138]
KO353_01190: TolC family outer membrane protein [K12340]
KO353_10065: TolC family protein [K12340]
lpxA (KO353_15785): acyl-ACP--UDP-N-acetylglucosamine O-acyltransferase [K00677; EC 2.3.1.129]
KO353_09910: DUF2156 domain-containing protein [K14205; EC 2.3.2.3]
